Carubv10014541m.g targets
Capsella rubella, PlantRegMap

Method: promoter scan with the factor's binding motif, no further support

Genes with the motif in their promoter (363):
Carubv10000157m.g, Carubv10026321m.g, Carubv10004108m.g, Carubv10028056m.g, Carubv10020540m.g, Carubv10027844m.g, Carubv10001830m.g, Carubv10011718m.g, Carubv10003137m.g, Carubv10003317m.g, Carubv10007384m.g, Carubv10015936m.g, Carubv10002771m.g, Carubv10023558m.g, Carubv10021288m.g, Carubv10006460m.g, Carubv10028432m.g, Carubv10026249m.g, Carubv10019630m.g, Carubv10020655m.g, Carubv10009237m.g, Carubv10011906m.g, Carubv10025371m.g, Carubv10026622m.g, Carubv10024517m.g,
Carubv10015544m.g, Carubv10019778m.g, Carubv10005188m.g, Carubv10022109m.g, Carubv10013960m.g, Carubv10027940m.g, Carubv10005808m.g, Carubv10007500m.g, Carubv10007037m.g, Carubv10006262m.g, Carubv10026303m.g, Carubv10021936m.g, Carubv10028489m.g, Carubv10010182m.g, Carubv10013359m.g, Carubv10008782m.g, Carubv10008615m.g, Carubv10005647m.g, Carubv10013019m.g, Carubv10012439m.g, Carubv10022126m.g, Carubv10014841m.g, Carubv10023065m.g, Carubv10028055m.g, Carubv10014110m.g,
Carubv10020359m.g, Carubv10014902m.g, Carubv10010378m.g, Carubv10001022m.g, Carubv10021369m.g, Carubv10022316m.g, Carubv10006803m.g, Carubv10007339m.g, Carubv10006717m.g, Carubv10012667m.g, Carubv10010213m.g, Carubv10015894m.g, Carubv10007669m.g, Carubv10013073m.g, Carubv10007297m.g, Carubv10016623m.g, Carubv10004960m.g, Carubv10023164m.g, Carubv10020264m.g, Carubv10004792m.g, Carubv10010739m.g, Carubv10009399m.g, Carubv10020087m.g, Carubv10027699m.g, Carubv10022759m.g,
Carubv10019623m.g, Carubv10018406m.g, Carubv10006386m.g, Carubv10014915m.g, Carubv10005919m.g, Carubv10010167m.g, Carubv10013961m.g, Carubv10022695m.g, Carubv10018281m.g, Carubv10025028m.g, Carubv10014237m.g, Carubv10027812m.g, Carubv10021481m.g, Carubv10026454m.g, Carubv10014912m.g, Carubv10007015m.g, Carubv10001841m.g, Carubv10023372m.g, Carubv10018008m.g, Carubv10019097m.g, Carubv10014932m.g, Carubv10013535m.g, Carubv10027270m.g, Carubv10013832m.g, Carubv10023595m.g,
Carubv10015530m.g, Carubv10010149m.g, Carubv10013163m.g, Carubv10006176m.g, Carubv10003471m.g, Carubv10004789m.g, Carubv10018184m.g, Carubv10002707m.g, Carubv10001241m.g, Carubv10003259m.g, Carubv10011924m.g, Carubv10000934m.g, Carubv10013521m.g, Carubv10008942m.g, Carubv10007001m.g, Carubv10020089m.g, Carubv10007541m.g, Carubv10010242m.g, Carubv10013430m.g, Carubv10004043m.g, Carubv10024686m.g, Carubv10021871m.g, Carubv10022692m.g, Carubv10014356m.g, Carubv10027764m.g,
Carubv10012601m.g, Carubv10004801m.g, Carubv10016298m.g, Carubv10003434m.g, Carubv10018671m.g, Carubv10022969m.g, Carubv10008972m.g, Carubv10028464m.g, Carubv10004519m.g, Carubv10016596m.g, Carubv10027321m.g, Carubv10006438m.g, Carubv10002486m.g, Carubv10012057m.g, Carubv10023657m.g, Carubv10014827m.g, Carubv10005997m.g, Carubv10005579m.g, Carubv10006992m.g, Carubv10014604m.g, Carubv10009657m.g, Carubv10025939m.g, Carubv10016915m.g, Carubv10020999m.g, Carubv10003681m.g,
Carubv10027849m.g, Carubv10004443m.g, Carubv10026952m.g, Carubv10009810m.g, Carubv10020694m.g, Carubv10012682m.g, Carubv10011253m.g, Carubv10022836m.g, Carubv10016391m.g, Carubv10021670m.g, Carubv10004465m.g, Carubv10005449m.g, Carubv10010499m.g, Carubv10022981m.g, Carubv10028393m.g, Carubv10026047m.g, Carubv10023012m.g, Carubv10014670m.g, Carubv10025047m.g, Carubv10020535m.g, Carubv10023389m.g, Carubv10007923m.g, Carubv10023317m.g, Carubv10009577m.g, Carubv10002888m.g,
Carubv10025706m.g, Carubv10028511m.g, Carubv10005994m.g, Carubv10007271m.g, Carubv10014551m.g, Carubv10021161m.g, Carubv10016475m.g, Carubv10021702m.g, Carubv10011840m.g, Carubv10007335m.g, Carubv10001244m.g, Carubv10011801m.g, Carubv10012292m.g, Carubv10010413m.g, Carubv10000021m.g, Carubv10024014m.g, Carubv10007876m.g, Carubv10012662m.g, Carubv10006358m.g, Carubv10005793m.g, Carubv10008876m.g, Carubv10004629m.g, Carubv10006359m.g, Carubv10007950m.g, Carubv10012417m.g,
Carubv10025493m.g, Carubv10023661m.g, Carubv10022564m.g, Carubv10018427m.g, Carubv10021590m.g, Carubv10010522m.g, Carubv10020697m.g, Carubv10002491m.g, Carubv10011399m.g, Carubv10001418m.g, Carubv10025013m.g, Carubv10003039m.g, Carubv10011795m.g, Carubv10001722m.g, Carubv10027704m.g, Carubv10020975m.g, Carubv10015519m.g, Carubv10026785m.g, Carubv10003041m.g, Carubv10022384m.g, Carubv10011241m.g, Carubv10027624m.g, Carubv10011898m.g, Carubv10017095m.g, Carubv10019287m.g,
Carubv10004965m.g, Carubv10012279m.g, Carubv10015691m.g, Carubv10023415m.g, Carubv10012217m.g, Carubv10016220m.g, Carubv10027448m.g, Carubv10012070m.g, Carubv10006266m.g, Carubv10022760m.g, Carubv10024602m.g, Carubv10003433m.g, Carubv10008832m.g, Carubv10011806m.g, Carubv10024828m.g, Carubv10023461m.g, Carubv10020775m.g, Carubv10024780m.g, Carubv10012413m.g, Carubv10002425m.g, Carubv10009042m.g, Carubv10017424m.g, Carubv10009856m.g, Carubv10026965m.g, Carubv10017801m.g,
Carubv10015516m.g, Carubv10021287m.g, Carubv10010467m.g, Carubv10016430m.g, Carubv10000761m.g, Carubv10007722m.g, Carubv10000884m.g, Carubv10003053m.g, Carubv10015247m.g, Carubv10012370m.g, Carubv10018564m.g, Carubv10019588m.g, Carubv10007200m.g, Carubv10009201m.g, Carubv10010657m.g, Carubv10014363m.g, Carubv10017326m.g, Carubv10005246m.g, Carubv10004984m.g, Carubv10018102m.g, Carubv10016015m.g, Carubv10005453m.g, Carubv10020033m.g, Carubv10027785m.g, Carubv10024060m.g,
Carubv10015966m.g, Carubv10000306m.g, Carubv10020550m.g, Carubv10017230m.g, Carubv10028191m.g, Carubv10023516m.g, Carubv10005828m.g, Carubv10008063m.g, Carubv10003022m.g, Carubv10023098m.g, Carubv10016788m.g, Carubv10007193m.g, Carubv10009221m.g, Carubv10024772m.g, Carubv10013952m.g, Carubv10005334m.g, Carubv10028074m.g, Carubv10023577m.g, Carubv10018772m.g, Carubv10001522m.g, Carubv10002186m.g, Carubv10000192m.g, Carubv10000825m.g, Carubv10001347m.g, Carubv10013272m.g,
Carubv10010719m.g, Carubv10006779m.g, Carubv10020462m.g, Carubv10024771m.g, Carubv10019617m.g, Carubv10012576m.g, Carubv10010233m.g, Carubv10012570m.g, Carubv10018030m.g, Carubv10016648m.g, Carubv10001518m.g, Carubv10009090m.g, Carubv10009803m.g, Carubv10016355m.g, Carubv10001009m.g, Carubv10017178m.g, Carubv10023695m.g, Carubv10010104m.g, Carubv10027049m.g, Carubv10021880m.g, Carubv10020562m.g, Carubv10001073m.g, Carubv10010592m.g, Carubv10018750m.g, Carubv10011017m.g,
Carubv10020742m.g, Carubv10012017m.g, Carubv10011729m.g, Carubv10021433m.g, Carubv10008175m.g, Carubv10025100m.g, Carubv10003852m.g, Carubv10021120m.g, Carubv10027619m.g, Carubv10004052m.g, Carubv10021083m.g, Carubv10009501m.g, Carubv10009793m.g, Carubv10008554m.g, Carubv10003668m.g, Carubv10003654m.g, Carubv10025531m.g, Carubv10026745m.g, Carubv10013923m.g, Carubv10019898m.g, Carubv10012921m.g, Carubv10020376m.g, Carubv10021361m.g, Carubv10018853m.g, Carubv10028588m.g,
Carubv10011885m.g, Carubv10003038m.g, Carubv10004498m.g, Carubv10016253m.g, Carubv10013524m.g, Carubv10014480m.g, Carubv10011847m.g, Carubv10012187m.g, Carubv10014300m.g, Carubv10021441m.g, Carubv10010776m.g, Carubv10021211m.g, Carubv10025079m.g
